Organism: Solanum lycopersicum
Source: PlantRegMap (part 1 of 3)
Method: promoter scan with the factor's binding motif, no further support

Genes with the motif in their promoter (4478):
5PT3, AADC1A, AAT2, ABC1K1, ABCA1, ABCB2, ABCB24, ABCB25, ABCC9, ABCF1, ABCI2, ABI2, ACI19, ACO6, ADH2B7d, AGO3, AGO4A, AGO4D, AGO5, agpL3, ALMT5, AO1, AOS2, AP2c, app2,
APS-AA2, APX2, AREB1, Arf/Xyl3, ARF10B, ARF19A, ARF2A, ARF2B, ARF4, ARF6A, AS1, atg6, BCCP1, BOP1, BZR1, C5-SD, CaM3, CAT2, ccs52B, cdkB1, CDPK2, CER6, CEVI-1, CHI2, CHI3,
CHRDi, CIP4, CITRX, CLB1, CLV2, CMB1, CMT2, CMT4, CNX61.0, Cpn21, CPT1, CPT4, CRF10, CSN4, CURL3, CYP706C2, CYP734A7, CYP77A19, CYP90A5, CYP94A25, DDB1, DHAR2, dhbK, DREB2, dxs2,
eIF(iso)4G, eIF-5A2, EIL2, EIL3, ELIP, Endo-LE, ENO, ER1, ER66, ERF-A2, ERF-F4, ERF-H6, ERF-H7, ERF-H9, ERF36, ETR5, EXP2, ext1, FBA7, fin1, FKBP15-2, FKBP16-4, formin-I2I, FRK2, GABA-TP1,
GAI, GAME6, GBF12, GCH1, GCP1, GGH3, GID1b-1, GLK1, GLX1, GME1, GMP, GPA1, GPAT, GPS, GSH2, gst, HDA1, HDA3, HSD3, HSP70, hxk1, HY5, HZ24, IAA15, IAA29,
ICDH1, IMP3, infA, IPMS2, JAR1, L23, LAT61, LAX4, LCA1, LE25, LEJA1, LeVP3, LKT1, LOG7, LOG8, LOL1, Ls, LSM4, MAPK6, MBP10, MDHAR, MED4, MET1, MLO, MPK2,
MSI1, MYB21, MYC2, NAC1, NAGK, NAM, NCED2, nhx4, NP24-I, NPR1, NSY, OFP19, OFP30, opr3, P69B, PAR1, PEPC2, Per1, PHOT2, PHYB2, PIN4, PIN7, PIN9, PIP1-5, PIP1-7,
PMK1, PMM, PP2Ac2, PP2C-1, ppc1, ppc2, PR-P2, PRK1, ProT2, PSBR, PSK1, PTI6, qpt, Rab1A, RBOH1, rem-1, RES, ribA, RNaseLER, rpb2, RPB2-2, S, SAP13, SAP8, SAP9,
SEND33, SERK3A, sig1, SINA4, SIZ1, SLF2, SMO1, SODCC.1, Solyc00g005000.2, Solyc00g005020.1, Solyc00g005040.2, Solyc00g005050.2, Solyc00g005100.1, Solyc00g005130.1, Solyc00g005160.1, Solyc00g005850.1, Solyc00g006490.2, Solyc00g006510.1, Solyc00g006540.1, Solyc00g006570.1, Solyc00g006590.1, Solyc00g006810.2, Solyc00g007000.1, Solyc00g007010.2, Solyc00g007140.1,
Solyc00g007150.2, Solyc00g007550.1, Solyc00g009040.2, Solyc00g009050.1, Solyc00g009790.1, Solyc00g010770.1, Solyc00g011550.1, Solyc00g011560.1, Solyc00g011660.1, Solyc00g012660.1, Solyc00g012690.1, Solyc00g013190.1, Solyc00g015000.1, Solyc00g015600.1, Solyc00g015750.1, Solyc00g017220.1, Solyc00g017230.1, Solyc00g017550.1, Solyc00g017920.1, Solyc00g021650.1, Solyc00g023250.1, Solyc00g024150.2, Solyc00g024160.1, Solyc00g024570.1, Solyc00g027650.1,
Solyc00g027660.1, Solyc00g033890.1, Solyc00g034000.1, Solyc00g052430.2, Solyc00g057880.2, Solyc00g065510.1, Solyc00g067470.1, Solyc00g071180.2, Solyc00g071590.1, Solyc00g085370.1, Solyc00g093100.1, Solyc00g094550.1, Solyc00g096060.1, Solyc00g096460.1, Solyc00g100880.2, Solyc00g101700.1, Solyc00g104330.1, Solyc00g104730.1, Solyc00g105750.1, Solyc00g108550.1, Solyc00g110870.2, Solyc00g120120.1, Solyc00g136260.1, Solyc00g164580.1, Solyc00g166490.1,
Solyc00g172410.1, Solyc00g179240.1, Solyc00g202560.1, Solyc00g209560.1, Solyc00g230060.1, Solyc00g230280.1, Solyc00g233480.1, Solyc00g256710.1, Solyc00g297330.1, Solyc00g316030.1, Solyc00g320430.1, Solyc01g005120.2, Solyc01g005130.2, Solyc01g005140.2, Solyc01g005260.2, Solyc01g005300.2, Solyc01g005410.2, Solyc01g005480.2, Solyc01g005540.2, Solyc01g005610.2, Solyc01g005630.1, Solyc01g005690.2, Solyc01g005780.1, Solyc01g006080.1, Solyc01g006120.2,
Solyc01g006130.2, Solyc01g006460.1, Solyc01g006520.2, Solyc01g006600.1, Solyc01g006650.1, Solyc01g006740.2, Solyc01g006970.2, Solyc01g007140.2, Solyc01g007200.2, Solyc01g007220.2, Solyc01g007740.2, Solyc01g007790.2, Solyc01g007820.1, Solyc01g007870.2, Solyc01g007880.2, Solyc01g007920.2, Solyc01g007930.2, Solyc01g007970.1, Solyc01g008000.2, Solyc01g008130.2, Solyc01g008330.2, Solyc01g008350.2, Solyc01g008520.2, Solyc01g008620.2, Solyc01g008660.2,
Solyc01g008680.2, Solyc01g008740.1, Solyc01g008770.2, Solyc01g008870.1, Solyc01g008890.2, Solyc01g008920.2, Solyc01g008990.2, Solyc01g009070.2, Solyc01g009220.2, Solyc01g009240.2, Solyc01g009310.2, Solyc01g009480.2, Solyc01g009510.1, Solyc01g009620.2, Solyc01g009710.1, Solyc01g009720.1, Solyc01g009850.2, Solyc01g009890.1, Solyc01g010090.1, Solyc01g010150.2, Solyc01g010180.2, Solyc01g010250.2, Solyc01g010280.2, Solyc01g010350.2, Solyc01g010390.2,
Solyc01g010470.2, Solyc01g010490.2, Solyc01g010550.1, Solyc01g010630.1, Solyc01g010680.1, Solyc01g010760.2, Solyc01g010800.1, Solyc01g010850.1, Solyc01g010940.2, Solyc01g010980.1, Solyc01g010990.2, Solyc01g011020.1, Solyc01g011080.2, Solyc01g011320.1, Solyc01g014010.1, Solyc01g014130.1, Solyc01g014160.1, Solyc01g014190.1, Solyc01g014200.1, Solyc01g014360.1, Solyc01g014390.2, Solyc01g014480.2, Solyc01g014570.1, Solyc01g014580.1, Solyc01g014620.1,
Solyc01g014630.1, Solyc01g014650.1, Solyc01g014850.2, Solyc01g014860.2, Solyc01g014880.2, Solyc01g014990.1, Solyc01g015110.1, Solyc01g015140.1, Solyc01g015240.1, Solyc01g016320.1, Solyc01g016400.1, Solyc01g016410.2, Solyc01g016430.1, Solyc01g016510.1, Solyc01g016580.1, Solyc01g016660.1, Solyc01g016790.1, Solyc01g016900.1, Solyc01g017190.1, Solyc01g017580.1, Solyc01g017590.1, Solyc01g017610.1, Solyc01g017670.1, Solyc01g017680.1, Solyc01g017790.1,
Solyc01g020110.1, Solyc01g021650.1, Solyc01g021670.2, Solyc01g021700.1, Solyc01g021720.1, Solyc01g028860.2, Solyc01g028970.1, Solyc01g033990.1, Solyc01g034020.2, Solyc01g034060.1, Solyc01g034140.1, Solyc01g034190.1, Solyc01g044240.2, Solyc01g044390.1, Solyc01g044560.1, Solyc01g049610.1, Solyc01g049650.2, Solyc01g049760.1, Solyc01g049910.2, Solyc01g049920.1, Solyc01g049960.2, Solyc01g050020.1, Solyc01g050060.1, Solyc01g050070.2, Solyc01g055200.1,
Solyc01g056310.2, Solyc01g056320.1, Solyc01g056370.2, Solyc01g056390.1, Solyc01g056430.1, Solyc01g056590.1, Solyc01g056640.1, Solyc01g056650.1, Solyc01g056700.1, Solyc01g056740.1, Solyc01g056780.2, Solyc01g056790.2, Solyc01g056820.1, Solyc01g056850.2, Solyc01g056940.2, Solyc01g056950.1, Solyc01g057120.1, Solyc01g057130.1, Solyc01g057150.1, Solyc01g057220.2, Solyc01g057470.1, Solyc01g057600.2, Solyc01g057650.1, Solyc01g057750.1, Solyc01g057850.2,
Solyc01g057940.1, Solyc01g058050.1, Solyc01g058070.1, Solyc01g058100.2, Solyc01g058130.1, Solyc01g058260.2, Solyc01g058510.1, Solyc01g058670.2, Solyc01g058680.1, Solyc01g058730.2, Solyc01g059810.1, Solyc01g059820.1, Solyc01g059910.2, Solyc01g060080.2, Solyc01g060240.2, Solyc01g060270.1, Solyc01g060280.2, Solyc01g060330.1, Solyc01g060470.2, Solyc01g065540.2, Solyc01g065560.2, Solyc01g065620.1, Solyc01g065630.1, Solyc01g065710.2, Solyc01g065850.1,
Solyc01g066010.1, Solyc01g066070.2, Solyc01g066190.1, Solyc01g066260.2, Solyc01g066390.2, Solyc01g066560.2, Solyc01g066570.2, Solyc01g066640.2, Solyc01g066750.1, Solyc01g066840.2, Solyc01g066880.2, Solyc01g067040.1, Solyc01g067050.1, Solyc01g067170.1, Solyc01g067190.1, Solyc01g067320.1, Solyc01g067360.2, Solyc01g067370.2, Solyc01g067410.1, Solyc01g067450.1, Solyc01g067490.2, Solyc01g067620.2, Solyc01g067690.2, Solyc01g067810.1, Solyc01g068040.1,
Solyc01g068100.2, Solyc01g068160.2, Solyc01g068180.2, Solyc01g068190.2, Solyc01g068430.1, Solyc01g068560.2, Solyc01g073660.2, Solyc01g073670.2, Solyc01g073700.2, Solyc01g073850.1, Solyc01g073870.2, Solyc01g079120.2, Solyc01g079170.2, Solyc01g079530.2, Solyc01g079580.2, Solyc01g079730.1, Solyc01g079760.2, Solyc01g079770.2, Solyc01g079910.1, Solyc01g079940.2, Solyc01g079960.2, Solyc01g079980.2, Solyc01g080190.2, Solyc01g080200.2, Solyc01g080240.2,
Solyc01g080270.2, Solyc01g080350.2, Solyc01g080390.1, Solyc01g080510.2, Solyc01g080720.2, Solyc01g080810.2, Solyc01g080830.2, Solyc01g080840.2, Solyc01g080910.2, Solyc01g080960.2, Solyc01g081230.2, Solyc01g081640.2, Solyc01g086750.2, Solyc01g086880.1, Solyc01g087160.2, Solyc01g087180.2, Solyc01g087300.2, Solyc01g087340.2, Solyc01g087630.1, Solyc01g087690.1, Solyc01g087770.2, Solyc01g087930.1, Solyc01g087980.2, Solyc01g088020.2, Solyc01g088240.2,
Solyc01g088270.2, Solyc01g088300.2, Solyc01g088380.1, Solyc01g088520.2, Solyc01g088530.2, Solyc01g088560.2, Solyc01g088670.1, Solyc01g088690.2, Solyc01g088740.2, Solyc01g088750.2, Solyc01g088780.2, Solyc01g089930.1, Solyc01g089980.2, Solyc01g090070.1, Solyc01g090350.2, Solyc01g090420.2, Solyc01g090480.2, Solyc01g090490.1, Solyc01g090740.2, Solyc01g090940.2, Solyc01g090960.1, Solyc01g091100.2, Solyc01g091200.2, Solyc01g091320.2, Solyc01g091450.2,
Solyc01g091520.2, Solyc01g091540.1, Solyc01g091620.2, Solyc01g091650.2, Solyc01g091700.2, Solyc01g091790.2, Solyc01g091950.2, Solyc01g094040.2, Solyc01g094050.1, Solyc01g094070.2, Solyc01g094090.2, Solyc01g094120.2, Solyc01g094160.1, Solyc01g094400.2, Solyc01g094410.2, Solyc01g094570.2, Solyc01g094600.2, Solyc01g094630.2, Solyc01g094710.1, Solyc01g094740.1, Solyc01g094820.2, Solyc01g095260.1, Solyc01g095360.2, Solyc01g095440.2, Solyc01g095460.2,
Solyc01g095480.2, Solyc01g095650.2, Solyc01g095840.1, Solyc01g095850.1, Solyc01g095910.1, Solyc01g095970.2, Solyc01g096020.2, Solyc01g096170.2, Solyc01g096180.2, Solyc01g096240.2, Solyc01g096290.2, Solyc01g096390.2, Solyc01g096440.2, Solyc01g096510.2, Solyc01g096520.2, Solyc01g096680.2, Solyc01g096710.2, Solyc01g096740.2, Solyc01g096840.2, Solyc01g096950.2, Solyc01g096970.2, Solyc01g096990.2, Solyc01g097090.1, Solyc01g097140.2, Solyc01g097380.1,
Solyc01g097520.2, Solyc01g097620.1, Solyc01g097670.2, Solyc01g097700.1, Solyc01g097710.1, Solyc01g097880.2, Solyc01g097890.2, Solyc01g097900.1, Solyc01g097920.2, Solyc01g098050.1, Solyc01g098060.1, Solyc01g098080.2, Solyc01g098170.2, Solyc01g098350.2, Solyc01g098450.2, Solyc01g098630.2, Solyc01g098700.2, Solyc01g098760.2, Solyc01g099020.2, Solyc01g099130.2, Solyc01g099140.2, Solyc01g099180.2, Solyc01g099260.2, Solyc01g099360.2, Solyc01g099370.2,
Solyc01g099390.2, Solyc01g099510.2, Solyc01g099560.2, Solyc01g099600.2, Solyc01g099640.2, Solyc01g099730.2, Solyc01g099780.2, Solyc01g099840.2, Solyc01g099860.2, Solyc01g099870.1, Solyc01g099900.2, Solyc01g100100.2, Solyc01g100110.2, Solyc01g100120.2, Solyc01g100140.2, Solyc01g100150.2, Solyc01g100210.2, Solyc01g100320.2, Solyc01g100330.2, Solyc01g100400.2, Solyc01g100410.2, Solyc01g100530.2, Solyc01g100720.2, Solyc01g100740.2, Solyc01g100760.2,
Solyc01g100810.2, Solyc01g100820.2, Solyc01g100840.2, Solyc01g100880.2, Solyc01g100930.2, Solyc01g101110.2, Solyc01g101120.2, Solyc01g101130.2, Solyc01g101250.2, Solyc01g102340.2, Solyc01g102360.1, Solyc01g102460.2, Solyc01g102490.2, Solyc01g102500.2, Solyc01g102550.2, Solyc01g102570.2, Solyc01g102600.2, Solyc01g102610.2, Solyc01g102630.2, Solyc01g102750.2, Solyc01g102800.2, Solyc01g102810.2, Solyc01g102940.2, Solyc01g102970.2, Solyc01g103170.2,
Solyc01g103290.2, Solyc01g103400.2, Solyc01g103420.2, Solyc01g103430.2, Solyc01g103530.2, Solyc01g103710.2, Solyc01g103750.2, Solyc01g103870.1, Solyc01g103890.2, Solyc01g104000.2, Solyc01g104050.2, Solyc01g104150.2, Solyc01g104170.2, Solyc01g104310.2, Solyc01g104330.1, Solyc01g104420.1, Solyc01g104450.2, Solyc01g104560.2, Solyc01g104580.2, Solyc01g104650.2, Solyc01g104750.2, Solyc01g104800.2, Solyc01g104830.2, Solyc01g104860.2, Solyc01g104910.2,
Solyc01g105260.1, Solyc01g105320.2, Solyc01g105460.2, Solyc01g105610.1, Solyc01g105700.2, Solyc01g105860.2, Solyc01g105940.2, Solyc01g105950.2, Solyc01g106000.2, Solyc01g106040.2, Solyc01g106200.1, Solyc01g106630.2, Solyc01g106840.1, Solyc01g106860.2, Solyc01g106880.2, Solyc01g106910.2, Solyc01g106970.1, Solyc01g107100.2, Solyc01g107190.2, Solyc01g107200.2, Solyc01g107360.2, Solyc01g107600.2, Solyc01g107630.2, Solyc01g107660.2, Solyc01g107750.2,
Solyc01g107780.2, Solyc01g107870.2, Solyc01g107910.2, Solyc01g108030.2, Solyc01g108110.2, Solyc01g108130.2, Solyc01g108200.2, Solyc01g108310.2, Solyc01g108360.2, Solyc01g108520.1, Solyc01g108530.2, Solyc01g108600.2, Solyc01g108640.1, Solyc01g108710.2, Solyc01g109180.2, Solyc01g109320.2, Solyc01g109350.2, Solyc01g109370.2, Solyc01g109390.2, Solyc01g109440.2, Solyc01g109490.2, Solyc01g109540.2, Solyc01g109560.2, Solyc01g109650.2, Solyc01g109850.2,
Solyc01g109870.2, Solyc01g109900.2, Solyc01g110000.2, Solyc01g110030.2, Solyc01g110040.2, Solyc01g110200.1, Solyc01g110270.2, Solyc01g110350.2, Solyc01g110370.2, Solyc01g110410.2, Solyc01g110610.2, Solyc01g110780.1, Solyc01g110890.1, Solyc01g110970.2, Solyc01g111020.2, Solyc01g111150.2, Solyc01g111190.2, Solyc01g111260.2, Solyc01g111370.2, Solyc01g111410.2, Solyc01g111490.1, Solyc01g111560.2, Solyc01g111610.2, Solyc01g111710.2, Solyc01g111780.2,
Solyc01g111810.2, Solyc01g112090.2, Solyc01g112140.2, Solyc02g005000.1, Solyc02g005050.2, Solyc02g005270.1, Solyc02g005480.2, Solyc02g005490.2, Solyc02g005600.1, Solyc02g010600.1, Solyc02g014020.1, Solyc02g014120.1, Solyc02g014160.1, Solyc02g014310.2, Solyc02g014500.1, Solyc02g014550.1, Solyc02g014680.1, Solyc02g014690.1, Solyc02g020890.2, Solyc02g020900.1, Solyc02g020920.1, Solyc02g021000.2, Solyc02g021020.2, Solyc02g021030.1, Solyc02g021110.1,
Solyc02g021170.1, Solyc02g021230.2, Solyc02g021250.1, Solyc02g021340.2, Solyc02g021690.2, Solyc02g021710.1, Solyc02g021730.1, Solyc02g021750.1, Solyc02g021760.2, Solyc02g022850.1, Solyc02g023970.2, Solyc02g024020.2, Solyc02g024070.2, Solyc02g030170.2, Solyc02g030450.2, Solyc02g030460.2, Solyc02g031690.1, Solyc02g031710.2, Solyc02g031840.2, Solyc02g031930.2, Solyc02g032100.2, Solyc02g032290.1, Solyc02g032440.1, Solyc02g032480.1, Solyc02g032570.1,
Solyc02g032710.1, Solyc02g032860.2, Solyc02g032920.2, Solyc02g036270.2, Solyc02g036370.2, Solyc02g036400.1, Solyc02g036440.2, Solyc02g036460.2, Solyc02g037510.2, Solyc02g037570.1, Solyc02g038740.2, Solyc02g043810.2, Solyc02g050280.2, Solyc02g055380.1, Solyc02g055430.1, Solyc02g055450.1, Solyc02g055560.1, Solyc02g060560.1, Solyc02g060570.1, Solyc02g060590.1, Solyc02g060600.1, Solyc02g061610.1, Solyc02g061640.1, Solyc02g061660.1, Solyc02g061670.1,
Solyc02g061680.1, Solyc02g061690.1, Solyc02g061720.1, Solyc02g061730.1, Solyc02g061810.2, Solyc02g061870.1, Solyc02g061890.1, Solyc02g061900.1, Solyc02g061920.1, Solyc02g061980.2, Solyc02g062000.2, Solyc02g062030.1, Solyc02g062060.1, Solyc02g062090.1, Solyc02g062120.2, Solyc02g062140.2, Solyc02g062150.1, Solyc02g062250.2, Solyc02g062330.1, Solyc02g062380.1, Solyc02g062450.1, Solyc02g062730.2, Solyc02g062800.2, Solyc02g063260.2, Solyc02g063290.2,
Solyc02g063300.2, Solyc02g063320.2, Solyc02g063330.2, Solyc02g063400.1, Solyc02g063450.2, Solyc02g063460.1, Solyc02g064640.2, Solyc02g064660.1, Solyc02g064670.1, Solyc02g064980.1, Solyc02g065100.1, Solyc02g065110.2, Solyc02g065160.1, Solyc02g065180.2, Solyc02g065220.2, Solyc02g065290.1, Solyc02g065310.1, Solyc02g065320.1, Solyc02g065330.1, Solyc02g065410.1, Solyc02g065420.2, Solyc02g065440.1, Solyc02g065490.2, Solyc02g065590.2, Solyc02g065700.2,
Solyc02g065740.2, Solyc02g065760.1, Solyc02g067200.2, Solyc02g067290.2, Solyc02g067300.2, Solyc02g067320.1, Solyc02g067460.2, Solyc02g067490.2, Solyc02g067500.2, Solyc02g067520.2, Solyc02g067530.2, Solyc02g067700.1, Solyc02g067810.1, Solyc02g067840.2, Solyc02g067930.2, Solyc02g068050.2, Solyc02g068090.2, Solyc02g068110.2, Solyc02g068130.2, Solyc02g068140.2, Solyc02g068200.1, Solyc02g068270.2, Solyc02g068400.2, Solyc02g068420.2, Solyc02g068510.1,
Solyc02g068520.1, Solyc02g068570.1, Solyc02g068810.1, Solyc02g068870.1, Solyc02g068940.1, Solyc02g068990.2, Solyc02g069000.1, Solyc02g069160.2, Solyc02g069340.2, Solyc02g069350.2, Solyc02g069410.2, Solyc02g069450.2, Solyc02g069470.2, Solyc02g069480.1, Solyc02g069530.1, Solyc02g069590.2, Solyc02g069640.2, Solyc02g069670.2, Solyc02g069790.2, Solyc02g069840.2, Solyc02g069930.1, Solyc02g070120.1, Solyc02g070160.1, Solyc02g070240.2, Solyc02g070270.1,
Solyc02g070290.2, Solyc02g070320.2, Solyc02g070340.2, Solyc02g070360.2, Solyc02g070380.1, Solyc02g070440.2, Solyc02g070460.2, Solyc02g070470.1, Solyc02g070480.2, Solyc02g070490.2, Solyc02g070540.2, Solyc02g070560.2, Solyc02g070610.2, Solyc02g070750.1, Solyc02g070770.2, Solyc02g070780.2, Solyc02g070790.2, Solyc02g070800.2, Solyc02g071050.2, Solyc02g071060.2, Solyc02g071280.2, Solyc02g071300.1, Solyc02g071330.2, Solyc02g071470.2, Solyc02g071510.2,
Solyc02g071530.1, Solyc02g071580.2, Solyc02g071590.1, Solyc02g071650.1, Solyc02g071850.1, Solyc02g071980.2, Solyc02g072100.2, Solyc02g072140.1, Solyc02g072410.1, Solyc02g072500.2, Solyc02g072570.1, Solyc02g076660.2, Solyc02g076840.2, Solyc02g077020.2, Solyc02g077170.1, Solyc02g077430.2, Solyc02g077480.1, Solyc02g077540.2, Solyc02g077610.2, Solyc02g077620.1, Solyc02g077750.2, Solyc02g077780.2, Solyc02g077790.1, Solyc02g077800.1, Solyc02g077840.1,
Solyc02g077850.2, Solyc02g077930.1, Solyc02g077940.1, Solyc02g077970.2, Solyc02g078140.2, Solyc02g078170.1, Solyc02g078320.1, Solyc02g078350.2, Solyc02g078550.2, Solyc02g078560.2, Solyc02g078640.2, Solyc02g078720.2, Solyc02g078740.2, Solyc02g078750.2, Solyc02g078790.2, Solyc02g078800.2, Solyc02g078830.2, Solyc02g078840.2, Solyc02g078850.1, Solyc02g079040.2, Solyc02g079050.2, Solyc02g079130.2, Solyc02g079140.1, Solyc02g079150.1, Solyc02g079210.2,
Solyc02g079250.2, Solyc02g079260.1, Solyc02g079300.2, Solyc02g079400.2, Solyc02g079490.2, Solyc02g079520.1, Solyc02g079600.2, Solyc02g079630.1, Solyc02g079730.2, Solyc02g079880.2, Solyc02g080110.2, Solyc02g080130.2, Solyc02g080150.1, Solyc02g080230.2, Solyc02g080250.1, Solyc02g080260.2, Solyc02g080490.2, Solyc02g080520.2, Solyc02g080560.1, Solyc02g080570.2, Solyc02g080650.2, Solyc02g080670.2, Solyc02g080810.2, Solyc02g081050.2, Solyc02g081150.1,
Solyc02g081260.1, Solyc02g081300.2, Solyc02g081320.2, Solyc02g081360.2, Solyc02g081380.2, Solyc02g081400.2, Solyc02g082020.2, Solyc02g082030.2, Solyc02g082110.2, Solyc02g082180.2, Solyc02g082270.2, Solyc02g082280.2, Solyc02g082320.1, Solyc02g082340.2, Solyc02g082350.2, Solyc02g082400.2, Solyc02g082730.2, Solyc02g082740.1, Solyc02g083010.1, Solyc02g083020.1, Solyc02g083030.1, Solyc02g083160.1, Solyc02g083180.2, Solyc02g083460.2, Solyc02g083530.1,
Solyc02g083650.2, Solyc02g083690.2, Solyc02g083700.2, Solyc02g083870.2, Solyc02g083890.2, Solyc02g083900.2, Solyc02g084010.1, Solyc02g084070.1, Solyc02g084150.1, Solyc02g084170.1, Solyc02g084370.1, Solyc02g084390.2, Solyc02g084480.1, Solyc02g084740.2, Solyc02g084750.2, Solyc02g084880.2, Solyc02g084920.2, Solyc02g085030.2, Solyc02g085090.1, Solyc02g085150.2, Solyc02g085170.2, Solyc02g085240.2, Solyc02g085330.1, Solyc02g085430.2, Solyc02g086020.1,
Solyc02g086030.1, Solyc02g086080.2, Solyc02g086090.2, Solyc02g086220.2, Solyc02g086240.2, Solyc02g086340.2, Solyc02g086440.2, Solyc02g086450.1, Solyc02g086520.2, Solyc02g086650.2, Solyc02g086750.1, Solyc02g086780.2, Solyc02g086800.2, Solyc02g086900.2, Solyc02g086940.2, Solyc02g087040.1, Solyc02g087270.2, Solyc02g087340.2, Solyc02g087350.1, Solyc02g087440.2, Solyc02g087470.2, Solyc02g087560.1, Solyc02g087880.2, Solyc02g087930.2, Solyc02g087940.2,
Solyc02g087960.2, Solyc02g087990.2, Solyc02g088070.2, Solyc02g088090.1, Solyc02g088200.2, Solyc02g088300.2, Solyc02g088320.2, Solyc02g088420.1, Solyc02g088450.2, Solyc02g088480.2, Solyc02g088490.2, Solyc02g088540.2, Solyc02g088620.2, Solyc02g088630.2, Solyc02g088700.2, Solyc02g088860.1, Solyc02g089000.2, Solyc02g089240.2, Solyc02g089300.2, Solyc02g089350.2, Solyc02g089410.2, Solyc02g089480.1, Solyc02g089560.2, Solyc02g089670.2, Solyc02g089730.1,
Solyc02g089770.2, Solyc02g089810.2, Solyc02g089820.2, Solyc02g089940.2, Solyc02g089950.1, Solyc02g089990.1, Solyc02g090000.2, Solyc02g090180.2, Solyc02g090310.1, Solyc02g090430.2, Solyc02g090440.2, Solyc02g090460.2, Solyc02g090830.1, Solyc02g090970.1, Solyc02g090990.1, Solyc02g091180.1, Solyc02g091190.2, Solyc02g091380.1, Solyc02g091410.2, Solyc02g091430.2, Solyc02g091550.1, Solyc02g091610.1, Solyc02g091690.2, Solyc02g091820.1, Solyc02g091830.2,
Solyc02g091850.1, Solyc02g092130.2, Solyc02g092440.2, Solyc02g092510.2, Solyc02g092630.1, Solyc02g092700.2, Solyc02g092860.2, Solyc02g092920.2, Solyc02g092950.2, Solyc02g092960.1, Solyc02g093010.2, Solyc02g093360.2, Solyc02g093410.2, Solyc02g093550.2, Solyc02g093560.1, Solyc02g093590.2, Solyc02g093670.2, Solyc02g093760.2, Solyc02g093800.2, Solyc02g093910.2, Solyc02g094080.1, Solyc02g094180.2, Solyc02g094300.2, Solyc02g094350.2, Solyc02g094380.1,
Solyc02g094400.2, Solyc02g094440.2, Solyc02g094460.1, Solyc02g094520.2, Solyc02g094560.2, Solyc02g094600.2, Solyc03g005030.2, Solyc03g005060.2, Solyc03g005090.2, Solyc03g005100.2, Solyc03g005130.1, Solyc03g005150.2, Solyc03g005170.2, Solyc03g005220.2, Solyc03g005240.1, Solyc03g005410.2, Solyc03g005460.2, Solyc03g005470.2, Solyc03g005490.2, Solyc03g005550.2, Solyc03g005570.2, Solyc03g005600.2, Solyc03g005630.2, Solyc03g005680.2, Solyc03g005690.2,
Solyc03g005750.2, Solyc03g005770.1, Solyc03g005890.1, Solyc03g005980.2, Solyc03g005990.2, Solyc03g006040.2, Solyc03g006050.2, Solyc03g006150.2, Solyc03g006270.2, Solyc03g006340.2, Solyc03g006370.2, Solyc03g006460.2, Solyc03g006540.2, Solyc03g006560.2, Solyc03g006690.1, Solyc03g006820.2, Solyc03g006850.2, Solyc03g007030.2, Solyc03g007040.2, Solyc03g007060.2, Solyc03g007090.1, Solyc03g007130.2, Solyc03g007500.2, Solyc03g007520.2, Solyc03g007600.2,
Solyc03g007650.1, Solyc03g007660.2, Solyc03g007710.2, Solyc03g007720.2, Solyc03g007750.2, Solyc03g007800.2, Solyc03g007820.2, Solyc03g013040.1, Solyc03g013090.1, Solyc03g013120.1, Solyc03g013170.2, Solyc03g013340.2, Solyc03g013370.1, Solyc03g013420.1, Solyc03g013590.1, Solyc03g013630.2, Solyc03g019660.2, Solyc03g019670.2, Solyc03g019700.1, Solyc03g019840.2, Solyc03g019900.2, Solyc03g025440.2, Solyc03g025450.2, Solyc03g025470.2, Solyc03g025500.2,
Solyc03g025540.2, Solyc03g025590.2, Solyc03g025620.2, Solyc03g025760.2, Solyc03g025790.2, Solyc03g025840.2, Solyc03g026010.1, Solyc03g026090.2, Solyc03g026150.2, Solyc03g026200.2, Solyc03g026310.2, Solyc03g026320.2, Solyc03g026340.2, Solyc03g031620.2, Solyc03g031770.2, Solyc03g031780.2, Solyc03g031810.2, Solyc03g031850.1, Solyc03g031990.2, Solyc03g032070.2, Solyc03g032150.2, Solyc03g033500.2, Solyc03g033590.1, Solyc03g033640.2, Solyc03g033840.2,
Solyc03g033910.1, Solyc03g033970.1, Solyc03g034070.1, Solyc03g034240.2, Solyc03g034260.1, Solyc03g034300.1, Solyc03g034360.2, Solyc03g042510.1, Solyc03g042520.1, Solyc03g043660.2, Solyc03g043690.1, Solyc03g043770.2, Solyc03g043810.1, Solyc03g043850.2, Solyc03g043980.1, Solyc03g044140.2, Solyc03g044230.1, Solyc03g044250.1, Solyc03g044870.1, Solyc03g044880.2, Solyc03g044940.1, Solyc03g044990.1, Solyc03g046240.1, Solyc03g046260.1, Solyc03g046470.2,
Solyc03g046570.2, Solyc03g046580.1, Solyc03g051630.1, Solyc03g051700.1, Solyc03g051720.1, Solyc03g051750.1, Solyc03g051890.1, Solyc03g051920.2, Solyc03g051930.2, Solyc03g051960.2, Solyc03g052990.2, Solyc03g053050.1, Solyc03g053110.2, Solyc03g058390.1, Solyc03g058400.2, Solyc03g058460.1, Solyc03g058510.2, Solyc03g058830.1, Solyc03g058850.1, Solyc03g058880.2, Solyc03g058970.2, Solyc03g059010.2, Solyc03g059220.1, Solyc03g059250.2, Solyc03g059300.1,
Solyc03g059320.1, Solyc03g059330.1, Solyc03g059470.1, Solyc03g061590.2, Solyc03g062710.2, Solyc03g062730.2, Solyc03g062890.2, Solyc03g063120.1, Solyc03g063200.2, Solyc03g063390.1, Solyc03g063400.1, Solyc03g063410.1, Solyc03g063480.2, Solyc03g063590.1, Solyc03g063680.1, Solyc03g063740.1, Solyc03g063860.1, Solyc03g063880.2, Solyc03g063970.2, Solyc03g063980.1, Solyc03g065220.1, Solyc03g070390.2, Solyc03g070430.1, Solyc03g071510.1, Solyc03g071540.1,
Solyc03g077940.1, Solyc03g077990.1, Solyc03g078170.1, Solyc03g078190.1, Solyc03g078250.1, Solyc03g078330.1, Solyc03g078350.2, Solyc03g078650.2, Solyc03g078800.2, Solyc03g079850.2, Solyc03g079870.1, Solyc03g079900.2, Solyc03g079920.2, Solyc03g079940.2, Solyc03g080010.2, Solyc03g080140.2, Solyc03g081190.1, Solyc03g081200.1, Solyc03g082380.2, Solyc03g082390.2, Solyc03g082490.2, Solyc03g082560.2, Solyc03g082590.2, Solyc03g082720.2, Solyc03g082730.1,
Solyc03g082800.1, Solyc03g082820.2, Solyc03g082920.2, Solyc03g082990.2, Solyc03g083020.2, Solyc03g083050.2, Solyc03g083130.1, Solyc03g083250.2, Solyc03g083400.2, Solyc03g083440.2, Solyc03g083520.2, Solyc03g083550.1, Solyc03g083570.2, Solyc03g083620.1, Solyc03g083760.1, Solyc03g083860.1, Solyc03g083890.1, Solyc03g083930.1, Solyc03g083950.1, Solyc03g093090.1, Solyc03g093320.1, Solyc03g093480.2, Solyc03g093510.2, Solyc03g093520.2, Solyc03g093590.1,
Solyc03g093600.1, Solyc03g093800.1, Solyc03g093810.1, Solyc03g093830.2, Solyc03g093920.1, Solyc03g093950.1, Solyc03g093960.1, Solyc03g094060.2, Solyc03g095390.1, Solyc03g095400.1, Solyc03g095410.2, Solyc03g095440.1, Solyc03g095500.2, Solyc03g095750.1, Solyc03g096100.1, Solyc03g096130.1, Solyc03g096230.1, Solyc03g096440.1, Solyc03g096570.1, Solyc03g096610.1, Solyc03g096640.2, Solyc03g096740.2, Solyc03g096750.1, Solyc03g096770.1, Solyc03g096910.2,
Solyc03g097010.2, Solyc03g097120.2, Solyc03g097240.2, Solyc03g097440.2, Solyc03g097540.1, Solyc03g097740.1, Solyc03g097790.2, Solyc03g097840.2, Solyc03g097900.2, Solyc03g097960.1, Solyc03g098020.2, Solyc03g098030.2, Solyc03g098060.1, Solyc03g098100.2, Solyc03g098250.2, Solyc03g098260.1, Solyc03g098500.2, Solyc03g098590.2, Solyc03g098620.2, Solyc03g098700.1, Solyc03g110850.1, Solyc03g110860.2, Solyc03g110870.2, Solyc03g110900.2, Solyc03g111320.1,
Solyc03g111330.2, Solyc03g111370.2, Solyc03g111400.1, Solyc03g111500.2, Solyc03g111580.2, Solyc03g111620.1, Solyc03g111780.1, Solyc03g112060.2, Solyc03g112270.2, Solyc03g112290.2, Solyc03g112410.1, Solyc03g112450.2, Solyc03g112740.1, Solyc03g112860.2, Solyc03g113050.1, Solyc03g113190.1, Solyc03g113290.2, Solyc03g113330.2, Solyc03g113370.2, Solyc03g113390.2, Solyc03g113440.2, Solyc03g113490.2, Solyc03g113610.2, Solyc03g113730.2, Solyc03g114210.2,
Solyc03g114310.2, Solyc03g114550.1, Solyc03g114680.2, Solyc03g114850.2, Solyc03g114920.1, Solyc03g114940.2, Solyc03g115050.2, Solyc03g115110.2, Solyc03g115160.2, Solyc03g115190.2, Solyc03g115210.2, Solyc03g115230.2, Solyc03g115460.1, Solyc03g115540.1, Solyc03g115950.2, Solyc03g115970.1, Solyc03g116010.1, Solyc03g116080.1, Solyc03g116110.2, Solyc03g116140.2, Solyc03g116150.2, Solyc03g116180.1, Solyc03g116340.2, Solyc03g116380.2, Solyc03g116400.2,
Solyc03g116430.1, Solyc03g116510.1, Solyc03g116600.2, Solyc03g116630.2, Solyc03g116660.2, Solyc03g116710.2, Solyc03g116800.2, Solyc03g116920.1, Solyc03g116950.1, Solyc03g116970.1, Solyc03g117010.2, Solyc03g117170.1, Solyc03g117220.1, Solyc03g117370.2, Solyc03g117460.1, Solyc03g117590.2, Solyc03g117600.2, Solyc03g117630.1, Solyc03g117680.2, Solyc03g117750.2, Solyc03g117770.2, Solyc03g117790.1, Solyc03g117800.2, Solyc03g117850.2, Solyc03g117860.2

Regulon: GAI targets
Transcription factor gene: Solyc11g011260.1
Product: DELLA protein GAI
